Vitamin B6 metabolism - Hydractinia symbiolongicarpus
KEGG pathway hsy00750
Organism: Hydractinia symbiolongicarpus (Eukaryotes > Animals > other Eumetazoa > Cnidarians)
The steps and any description are KEGG's general ones. This genome's genes are matched to them by orthology.
Class: Metabolism > Metabolism of cofactors and vitamins

Reactions:
  2-Oxo-3-hydroxy-4-phosphobutanoate <=> O-Phospho-4-hydroxy-L-threonine. O-Phospho-4-hydroxy-L-threonine + 2-Oxoglutarate <=> 2-Oxo-3-hydroxy-4-phosphobutanoate + L-Glutamate (R05085, EC 2.6.1.52). Catalysed by phosphoserine aminotransferase: 130656784.
  Pyridoxine phosphate => Pyridoxal phosphate. Pyridoxine phosphate + Oxygen <=> Hydrogen peroxide + Pyridoxal phosphate (R00278, EC 1.4.3.5). Catalysed by pyridoxamine 5'-phosphate oxidase: 130622127.
  D-Ribose 5-phosphate + D-Glyceraldehyde 3-phosphate + L-Glutamine => Pyridoxal phosphate. D-Ribose 5-phosphate + D-Glyceraldehyde 3-phosphate + L-Glutamine <=> Pyridoxal phosphate + L-Glutamate + 3 H2O + Orthophosphate (R10089, EC 4.3.3.6). Catalysed by pyridoxal 5'-phosphate synthase pdxS subunit: 130623833; pyridoxal 5'-phosphate synthase pdxT subunit: 130624045.
  Pyridoxal => Pyridoxal phosphate. ATP + Pyridoxal <=> ADP + Pyridoxal phosphate (R00174, EC 2.7.1.35). Catalysed by pyridoxine kinase: 130645123.
  Pyridoxine <=> Pyridoxal. Pyridoxine + Oxygen <=> Pyridoxal + Hydrogen peroxide (R01711, EC 1.4.3.5). Catalysed by pyridoxamine 5'-phosphate oxidase: 130622127.
  Pyridoxine => Pyridoxine phosphate. ATP + Pyridoxine <=> ADP + Pyridoxine phosphate (R01909, EC 2.7.1.35). Catalysed by pyridoxine kinase: 130645123.
  Pyridoxamine phosphate => Pyridoxal phosphate. Pyridoxamine phosphate + H2O + Oxygen <=> Pyridoxal phosphate + Ammonia + Hydrogen peroxide (R00277, EC 1.4.3.5). Catalysed by pyridoxamine 5'-phosphate oxidase: 130622127.
  Pyridoxamine <=> Pyridoxal. Pyridoxamine + H2O + Oxygen <=> Pyridoxal + Ammonia + Hydrogen peroxide (R01710, EC 1.4.3.5). Catalysed by pyridoxamine 5'-phosphate oxidase: 130622127.
  Pyridoxamine => Pyridoxamine phosphate. ATP + Pyridoxamine <=> ADP + Pyridoxamine phosphate (R02493, EC 2.7.1.35). Catalysed by pyridoxine kinase: 130645123.

Modules complete in this genome:
  Pyridoxal phosphate biosynthesis, R5P + glyceraldehyde-3P + glutamine => pyridoxal-P (M00916)
